# Bacterial secretion system - Gluconobacter albidus
KEGG pathway gal03070
Organism: Gluconobacter albidus (Prokaryotes > Bacteria > Alphaproteobacteria > Gluconobacter)
Genes are placed on KEGG's reference pathway by orthology. The organism may not use every step.
Class: Environmental Information Processing > Membrane transport

Genes
* A0U94_10000: hypothetical protein [K12340]
* A0U94_06920: secretion protein [K12340]
* A0U94_13450: transporter [K12340]
* A0U94_11075: multidrug ABC transporter [K11003]
* A0U94_11080: ABC transporter ATP-binding protein [K11004]
* A0U94_10225: hypothetical protein [K03222]
* ssaR (A0U94_10255): EscR/YscR/HrcR family type III secretion system export apparatus protein [K03226]
* A0U94_10260: hypothetical protein [K03227]
* A0U94_10265: hypothetical protein [K03228]
* A0U94_10270: hypothetical protein [K03229]
* A0U94_10185: hypothetical protein [K03230]
* fliI (A0U94_10240): EscN/YscN/HrcN family type III secretion system ATPase [K03224; EC 7.4.2.8]
* A0U94_10250: hypothetical protein [K03225]
* A0U94_10235: hypothetical protein [K03223]
* A0U94_10140: hypothetical protein [K02453]
* A0U94_10115: type II secretion system protein [K02455]
* A0U94_10150: type II secretion system protein GspG [K02456]
* A0U94_10105: hypothetical protein [K02458]
* A0U94_10100: general secretion pathway protein GspJ [K02459]
* A0U94_10145: hypothetical protein [K02460]
* A0U94_10130: hypothetical protein [K02461]
* A0U94_10135: hypothetical protein [K02462]
* A0U94_10120: type II secretion system protein GspE [K02454; EC 7.4.2.8]
* A0U94_06825: preprotein translocase subunit SecD [K03072]
* A0U94_06820: preprotein translocase subunit SecF [K03074]
* A0U94_14075: preprotein translocase subunit SecE [K03073]
* A0U94_06290: preprotein translocase subunit SecG [K03075]
* A0U94_08835: preprotein translocase subunit SecY [K03076]
* A0U94_03100: preprotein translocase subunit YajC [K03210]
* A0U94_03250: membrane protein insertase YidC [K03217]
* A0U94_02470: preprotein translocase subunit SecA [K03070; EC 7.4.2.8]
* A0U94_10465: signal recognition particle-docking protein FtsY [K03110]
* A0U94_06065: preprotein translocase subunit SecB [K03071]
* A0U94_03545: protein-export chaperone SecB [K03071]
* A0U94_07995: signal recognition particle protein [K03106; EC 3.6.5.4]
* A0U94_13760: preprotein translocase subunit TatA [K03116]
* A0U94_02875: twin arginine-targeting protein translocase TatB [K03117]
* A0U94_02880: preprotein translocase subunit TatC [K03118]
* A0U94_14685: hypothetical protein [K11912; EC 2.7.11.1]
